Nucleotides and nucleic acids in Loktanella soesokkakensis CECT 8367
Subsystem of EMBL GEMs Loktanella soesokkakensis CECT 8367, a genome-scale metabolic model of Loktanella soesokkakensis CECT 8367. It holds 7 reactions and 6 genes.
The model file names no subsystems; reactions are grouped by the subsystem or pathway that their identifiers have in BiGG, VMH, KEGG or MetaCyc, so a group may be only a fragment of its pathway.

1. 3  nucleotidase  3  AMP (3NUCLE1), EC 3.1.3.6
   H2O + 3'-AMP => Adenosine + Phosphate  (cytosol)
   Genes: CLV79_RS14545 [WP_085897363_1]

2. 3  nucleotidase  3  UMP (3NUCLE2), EC 3.1.3.6
   H2O + 3'-UMP => Phosphate + Uridine  (cytosol)
   Genes: CLV79_RS14545 [WP_085897363_1]

3. 3  nucleotidase  3  cMP (3NUCLE3), EC 3.1.3.6
   H2O + 3'-cmp => Cytidine + Phosphate  (cytosol)
   Genes: CLV79_RS14545 [WP_085897363_1]

4. 3  nucleotidase  guanosine 3  phosphate (3NUCLE4), EC 3.1.3.6
   H2O + 3'-GMP => Guanosine + Phosphate  (cytosol)
   Genes: CLV79_RS14545 [WP_085897363_1]

5. Phosphoribosylformylglycinamidine synthase (PRFGS_1), EC 6.3.5.3
   ATP + N2-Formyl-N1-(5-phospho-D-ribosyl)glycinamide + L-Glutamine + H2O => ADP + 2-(Formamido)-N1-(5-phospho-D-ribosyl)acetamidine + L-Glutamate + 2 H+ + Phosphate  (cytosol)
   Genes: purL [WP_085895748_1] and purQ [WP_085896680_1] and purS [WP_085896681_1]

6. Phosphoribosylaminoimidazole synthetase (PRAIS_1), EC 6.3.3.1
   ATP + 2-(Formamido)-N1-(5-phospho-D-ribosyl)acetamidine => ADP + 5-amino-1-(5-phospho-D-ribosyl)imidazole + H+ + Phosphate  (cytosol)
   Genes: purM [WP_085896542_1]

7. Uricase (URIC), EC 1.7.3.3
   2 H2O + O2 + Urate => Allantoin + CO2 + Hydrogen peroxide  (cytosol)
   Genes: uraH [WP_085897005_1]